One subsystem of Path2Models BMID000000140986, a genome-scale metabolic model of Caulobacter sp. (strain K31): 18 reactions and 48 genes.
The model assigns no subsystems; reactions are grouped by the KEGG pathway of their KEGG reaction, so a group may be only a fragment of its pathway. Arrows are two-way because the pipeline did not curate directions.

1. D-glucose-6-phosphate:NADP+ 1-oxidoreductase, EC 1.1.1.49
   H(+) + 6-O-phosphono-D-glucono-1,5-lactone + NADPH <=> NADP(+) + beta-D-glucose 6-phosphate(2-)  (intracellular)
   Genes: Caul_1438 or MetaCyc_GH0Y_1447_MONOMER

2. Isocitrate:NADP+ oxidoreductase (decarboxylating), EC 1.1.1.42
   CO(2) + 2-oxoglutarate + NADPH <=> NADP(+) + isocitrate(3-)  (intracellular)
   Genes: Caul_3527

3. glutathione:NADP+ oxidoreductase, EC 1.6.4.2, 1.8.1.7
   H(+) + glutathione disulfide(2-) + NADPH <=> NADP(+) + 2 glutathione  (intracellular)
   Genes: Caul_3544 or MetaCyc_GH0Y_3576_MONOMER

4. glutathione:hydrogen-peroxide oxidoreductase, EC 1.11.1.9
   hydrogen peroxide + 2 glutathione <=> glutathione disulfide(2-) + 2 H2O  (intracellular)
   Genes: Caul_1914 or Caul_2756 or MetaCyc_GH0Y_1927_MONOMER or MetaCyc_GH0Y_3225_MONOMER or MetaCyc_GH0Y_2773_MONOMER

5. glutathione:lipid-hydroperoxide oxidoreductase, EC 1.11.1.12
   lipid + glutathione disulfide(2-) + 2 H2O <=> alkyl hydroperoxide + 2 glutathione  (intracellular)
   Genes: MetaCyc_GH0Y_1927_MONOMER or MetaCyc_GH0Y_3225_MONOMER

6. gamma-L-glutamyl-L-cysteine:glycine ligase (ADP-forming), EC 6.3.2.3
   H(+) + glutathione + ADP + phosphate <=> glycine + ATP + L-gamma-glutamyl-L-cysteinate(1-)  (intracellular)
   Genes: Caul_0178 or MetaCyc_GH0Y_180_MONOMER

7. L-glutamate:L-cysteine gamma-ligase (ADP-forming), EC 6.3.2.2
   H(+) + L-gamma-glutamyl-L-cysteinate(1-) + ADP + phosphate <=> ATP + L-cysteine zwitterion + L-glutamate  (intracellular)
   Genes: Caul_0372 or MetaCyc_GH0Y_375_MONOMER

8. L-cysteinylglycine dipeptidase, EC 3.4.11.1, 3.4.11.2, 3.4.11.23, 3.4.13.-, 3.4.13.18, 3.4.13.3
   H2O + L-cysteinylglycine <=> glycine + L-cysteine zwitterion  (intracellular)
   Genes: Caul_0003 or Caul_3430 or Caul_2531 or Caul_4585 or MetaCyc_GH0Y_3461_MONOMER

9. R04951, EC 3.4.11.1, 3.4.11.2, 3.4.11.23, 3.4.13.-
   H2O + R-S-Cysteinylglycine <=> S-alkyl-L-cysteine + glycine  (intracellular)
   Genes: Caul_0003 or Caul_3430 or Caul_2531 or Caul_4585

10. (5-Glutamyl)-peptide:amino-acid 5-glutamyltransferase, EC 2.3.2.2
   H2O + R-S-Glutathione <=> H(+) + R-S-Cysteinylglycine + L-glutamate  (intracellular)
   Genes: Caul_0391 or Caul_0519 or Caul_2372

11. glutathione gamma-glutamylaminopeptidase, EC 2.3.2.2, 3.4.11.4, 3.4.19.13
   H2O + glutathione <=> L-cysteinylglycine + L-glutamate  (intracellular)
   Genes: Caul_0391 or Caul_0519 or Caul_2372

12. glutathione:L-amino-acid 5-glutamyltransferase, EC 2.3.2.2
   H(+) + an L-amino acid + glutathione <=> 5-L-glutamyl amino acid + L-cysteinylglycine  (intracellular)
   Genes: Caul_0391 or Caul_0519 or Caul_2372 or MetaCyc_GH0Y_394_MONOMER or MetaCyc_GH0Y_521_MONOMER or MetaCyc_GH0Y_2388_MONOMER

13. (5-L-Glutamyl)-L-amino-acid 5-glutamyltransferase (cyclizing), EC 2.3.2.4
   H(+) + an L-amino acid + 5-oxo-L-prolinate <=> 5-L-glutamyl amino acid  (intracellular)

14. 5-oxo-L-proline amidohydrolase (ATP-hydrolysing), EC 3.5.2.9
   2 H2O + ATP + 5-oxo-L-prolinate <=> H(+) + ADP + L-glutamate + phosphate  (intracellular)
   Genes: Caul_3625 or MetaCyc_GH0Y_3661_MONOMER

15. RX:glutathione R-transferase, EC 2.5.1.18
   hexyl group + R-S-Glutathione <=> glutathione + RX  (intracellular)
   Genes: Caul_0797 or Caul_0926 or Caul_0995 or Caul_1043 or Caul_1177 or Caul_1471 or Caul_1526 or Caul_1580 or Caul_2666 or Caul_3332 or Caul_3436 or Caul_3437 or Caul_4046 or Caul_4290 or Caul_4316 or Caul_4938 or Caul_4945

16. gamma-L-glutamyl-L-cysteinyl-glycine:spermidine ligase (ADP-forming), EC 6.3.1.8, 6.3.1.9
   H(+) + glutathionylspermidinium(2+) + ADP + phosphate <=> spermidine(3+) + ATP + glutathione  (intracellular)
   Genes: MetaCyc_GH0Y_1414_MONOMER

17. 6-phospho-D-gluconate:NADP+ 2-oxidoreductase (decarboxylating), EC 1.1.1.-, 1.1.1.44
   CO(2) + D-ribulose 5-phosphate(2-) + NADPH <=> 6-phosphonatooxy-D-gluconate + NADP(+)  (intracellular)
   Genes: MetaCyc_GH0Y_879_MONOMER or MetaCyc_GH0Y_3087_MONOMER

18. L-ornithine carboxy-lyase (putrescine-forming), EC 4.1.1.17
   H(+) + L-ornithinium(1+) <=> putrescine + CO(2)  (intracellular)
   Genes: Caul_0258

Genes: Caul_1438, MetaCyc_GH0Y_1447_MONOMER, Caul_0258, Caul_0003, Caul_3430, Caul_2531, Caul_4585, Caul_0391, Caul_0519, Caul_2372, Caul_1914, Caul_2756, MetaCyc_GH0Y_1927_MONOMER, MetaCyc_GH0Y_3225_MONOMER, MetaCyc_GH0Y_2773_MONOMER, Caul_3527, Caul_0178, MetaCyc_GH0Y_180_MONOMER, Caul_0372, MetaCyc_GH0Y_375_MONOMER, MetaCyc_GH0Y_3461_MONOMER, Caul_3625, MetaCyc_GH0Y_3661_MONOMER, MetaCyc_GH0Y_394_MONOMER, MetaCyc_GH0Y_521_MONOMER, MetaCyc_GH0Y_2388_MONOMER, Caul_0797, Caul_0926, Caul_0995, Caul_1043, Caul_1177, Caul_1471, Caul_1526, Caul_1580, Caul_2666, Caul_3332, Caul_3436, Caul_3437, Caul_4046, Caul_4290, Caul_4316, Caul_4938, Caul_4945, Caul_3544, MetaCyc_GH0Y_3576_MONOMER, MetaCyc_GH0Y_1414_MONOMER, MetaCyc_GH0Y_879_MONOMER, MetaCyc_GH0Y_3087_MONOMER

Subsystem: Glutathione metabolism